# Solute transport > carrier-mediated transport > APC superfamily > borate transporter (BOR)

Organism: Spirodela polyrhiza
Source: MapMan bin assignment (PLAZA 5.0)

Genes assigned to this bin (3):
- Spipo19G0015100
- Spipo27G0011500
- Spipo27G0018500

Identifier: 24.2.3.6
Parent bin: Solute transport > carrier-mediated transport > APC superfamily
